Butanoate metabolism - Bradymonas sediminis
KEGG pathway bsed00650
Organism: Bradymonas sediminis (Prokaryotes > Bacteria > Deltaproteobacteria > Bradymonas)
Derived from the reference map by orthology, which does not show that the pathway is active here.
Only part of this genome's gene assignments is listed here.
Class: Metabolism > Carbohydrate metabolism

GABA (gamma-Aminobutyrate) shunt (module M00027, partly present):
1) L-Glutamate => 4-Aminobutanoate. Reaction R00261.
2) 4-Aminobutanoate <=> Succinate semialdehyde. 4-Aminobutanoate + 2-Oxoglutarate <=> Succinate semialdehyde + L-Glutamate (R01648, EC 2.6.1.19). Catalysed by 4-aminobutyrate aminotransferase / (S)-3-amino-2-methylpropionate transaminase / 5-aminovalerate transaminase: DN745_14675.
3) Succinate semialdehyde => Succinate. Succinate semialdehyde + NAD+ + H2O <=> Succinate + NADH + H+ (R00713, EC 1.2.1.16). Catalysed by succinate-semialdehyde dehydrogenase / glutarate-semialdehyde dehydrogenase: DN745_00060. Alternatively: Succinate semialdehyde + NADP+ + H2O <=> Succinate + NADPH + H+ (R00714, EC 1.2.1.16, 1.2.1.79). Catalysed by succinate-semialdehyde dehydrogenase / glutarate-semialdehyde dehydrogenase: DN745_00060.

Further reactions:
- Acetyl-CoA <=> Acetoacetyl-CoA. 2 Acetyl-CoA <=> CoA + Acetoacetyl-CoA (R00238, EC 2.3.1.9). Catalysed by acetyl-CoA C-acetyltransferase: DN745_11560.
- (S)-3-Hydroxy-3-methylglutaryl-CoA => Acetoacetate + Acetyl-CoA. (S)-3-Hydroxy-3-methylglutaryl-CoA <=> Acetyl-CoA + Acetoacetate (R01360, EC 4.1.3.4). Catalysed by hydroxymethylglutaryl-CoA lyase: DN745_19035.
- Acetoacetate <=> Acetoacetyl-CoA. Succinyl-CoA + Acetoacetate <=> Succinate + Acetoacetyl-CoA (R00410, EC 2.8.3.5). Catalysed by 3-oxoacid CoA-transferase subunit A: DN745_03145; 3-oxoacid CoA-transferase subunit B: DN745_03140.
- Succinate <=> Fumarate. Quinone + Succinate <=> Hydroquinone + Fumarate (R02164, EC 1.3.5.1). Catalysed by succinate dehydrogenase flavoprotein subunit: DN745_13905; succinate dehydrogenase iron-sulfur subunit: DN745_13900; succinate dehydrogenase cytochrome b subunit: DN745_13910.
- Crotonoyl-CoA <=> (S)-3-Hydroxybutanoyl-CoA. (S)-3-Hydroxybutanoyl-CoA <=> Crotonoyl-CoA + H2O (R03026, EC 4.2.1.150, 4.2.1.17). Catalysed by short-chain-enoyl-CoA hydratase: DN745_03755; 3-hydroxyacyl-CoA dehydrogenase / enoyl-CoA hydratase / 3-hydroxybutyryl-CoA epimerase: fadJ (DN745_00535).
- (S)-3-Hydroxybutanoyl-CoA <=> Acetoacetyl-CoA. (S)-3-Hydroxybutanoyl-CoA + NAD+ <=> Acetoacetyl-CoA + NADH + H+ (R01975, EC 1.1.1.35). Catalysed by 3-hydroxyacyl-CoA dehydrogenase / enoyl-CoA hydratase / 3-hydroxybutyryl-CoA epimerase: fadJ; 3-hydroxyacyl-CoA dehydrogenase: DN745_13875.
- (S)-3-Hydroxybutanoyl-CoA <=> Acetoacetyl-CoA. (S)-3-Hydroxybutanoyl-CoA + NADP+ <=> Acetoacetyl-CoA + NADPH + H+ (R01976, EC 1.1.1.157). Catalysed by 3-hydroxybutyryl-CoA dehydrogenase: DN745_03760.
- (S)-3-Hydroxybutanoyl-CoA <=> (R)-3-Hydroxybutanoyl-CoA (R03276, EC 5.1.2.3). Catalysed by 3-hydroxyacyl-CoA dehydrogenase / enoyl-CoA hydratase / 3-hydroxybutyryl-CoA epimerase: fadJ.
